Pathway: Pantothenate and CoA biosynthesis - Streptantibioticus cattleyicolor NRRL 8057 = DSM 46488
KEGG pathway sct00770
Organism: Streptantibioticus cattleyicolor NRRL 8057 = DSM 46488 (Prokaryotes > Bacteria > Actinomycetota > Streptantibioticus)
Projected from a reference pathway through KEGG orthologs, so not all of it need apply to this organism.
Class: Metabolism > Metabolism of cofactors and vitamins

Coenzyme A biosynthesis, pantothenate => CoA (module M00120, complete in this genome):
(1) Pantothenate => D-4'-Phosphopantothenate. ATP + Pantothenate <=> ADP + D-4'-Phosphopantothenate (R03018, EC 2.7.1.33). Catalysed by type I pantothenate kinase: coaA (SCAT_3628); type III pantothenate kinase: coaX (SCAT_2626).
(2) D-4'-Phosphopantothenate => (R)-4'-Phosphopantothenoyl-L-cysteine. CTP + D-4'-Phosphopantothenate + L-Cysteine <=> CMP + Diphosphate + (R)-4'-Phosphopantothenoyl-L-cysteine (R04231, EC 6.3.2.5). Catalysed by phosphopantothenoylcysteine decarboxylase / phosphopantothenate---cysteine ligase: coaBC (SCAT_5347).
(3) (R)-4'-Phosphopantothenoyl-L-cysteine => Pantetheine 4'-phosphate. (R)-4'-Phosphopantothenoyl-L-cysteine <=> Pantetheine 4'-phosphate + CO2 (R03269, EC 4.1.1.36). Catalysed by phosphopantothenoylcysteine decarboxylase / phosphopantothenate---cysteine ligase: coaBC.
(4) Pantetheine 4'-phosphate <=> Dephospho-CoA. ATP + Pantetheine 4'-phosphate <=> Diphosphate + Dephospho-CoA (R03035, EC 2.7.7.3). Catalysed by pantetheine-phosphate adenylyltransferase: coaD (SCAT_4404).
(5) Dephospho-CoA => CoA. ATP + Dephospho-CoA <=> ADP + CoA (R00130, EC 2.7.1.24). Catalysed by dephospho-CoA kinase: coaE (SCAT_1124).

Pantothenate biosynthesis, valine/L-aspartate => pantothenate (module M00119, partly present):
(1) L-Valine <=> 3-Methyl-2-oxobutanoic acid. L-Valine + 2-Oxoglutarate <=> 3-Methyl-2-oxobutanoic acid + L-Glutamate (R01214, EC 2.6.1.42). Catalysed by branched-chain amino acid aminotransferase: SCAT_2698, ilvE (SCAT_4355), pabC (SCAT_5281).
(2) 3-Methyl-2-oxobutanoic acid => 2-Dehydropantoate. 5,10-Methylenetetrahydrofolate + 3-Methyl-2-oxobutanoic acid + H2O <=> Tetrahydrofolate + 2-Dehydropantoate (R01226, EC 2.1.2.11). Catalysed by 3-methyl-2-oxobutanoate hydroxymethyltransferase: panB (SCAT_1347).
(3) 2-Dehydropantoate <=> (R)-Pantoate. Reaction R02472. No gene is listed for this step.
(4) New starting compound: L-Aspartate => beta-Alanine. L-Aspartate <=> beta-Alanine + CO2 (R00489, EC 4.1.1.11). Catalysed by aspartate 1-decarboxylase: panD (SCAT_p0659).
(5) (R)-Pantoate + beta-Alanine => Pantothenate. ATP + (R)-Pantoate + beta-Alanine <=> AMP + Diphosphate + Pantothenate (R02473, EC 6.3.2.1). Catalysed by pantoate--beta-alanine ligase: panC (SCAT_2629).

Further reactions:
- 3-Aminopropanal => beta-Alanine. 3-Aminopropanal + NAD+ + H2O <=> beta-Alanine + NADH + H+ (R00904, EC 1.2.1.3). Catalysed by aldehyde dehydrogenase (NAD+): SCAT_0916, SCAT_1417, dhaS (SCAT_3804), yfmT (SCAT_5410), ALDH3A (SCAT_p0642).
- CoA + Apo-[acyl-carrier protein] => Acyl-carrier protein + Adenosine 3',5'-bisphosphate. CoA + Apo-[acyl-carrier protein] <=> Adenosine 3',5'-bisphosphate + Acyl-carrier protein (R01625, EC 2.7.8.7, 2.7.8.-). Catalysed by holo-[acyl-carrier protein] synthase: acpS (SCAT_3630), SCAT_4269, SCAT_4279; enterobactin synthetase component D / holo-[acyl-carrier protein] synthase: kirP (SCAT_5078); 4'-phosphopantetheinyl transferase: SCAT_3575.
- Acyl-carrier protein => Pantetheine 4'-phosphate + Apo-[acyl-carrier protein]. Acyl-carrier protein + H2O <=> Pantetheine 4'-phosphate + Apo-[acyl-carrier protein] (R01623, EC 3.1.4.14). Catalysed by [acyl-carrier-protein] phosphodiesterase: SCAT_5077.
- Pyruvate => (S)-2-Acetolactate. (S)-2-Acetolactate + CO2 <=> 2 Pyruvate (R00226, EC 2.2.1.6). Catalysed by acetolactate synthase I/II/III large subunit: ilvB (SCAT_0190), ilvB (SCAT_4337); acetolactate synthase I/III small subunit: ilvH (SCAT_4338).
- (S)-2-Acetolactate => (R)-2,3-Dihydroxy-3-methylbutanoate. (R)-2,3-Dihydroxy-3-methylbutanoate + NADP+ <=> (S)-2-Acetolactate + NADPH + H+ (R04439, EC 1.1.1.86). Catalysed by ketol-acid reductoisomerase: ilvC (SCAT_4339).
- (R)-2,3-Dihydroxy-3-methylbutanoate => 3-Methyl-2-oxobutanoic acid. (R)-2,3-Dihydroxy-3-methylbutanoate <=> 3-Methyl-2-oxobutanoic acid + H2O (R04441, EC 4.2.1.9). Catalysed by dihydroxy-acid dehydratase: ilvD (SCAT_2602).
- 5,6-Dihydrouracil => 3-Ureidopropionate. 5,6-Dihydrouracil + H2O <=> 3-Ureidopropionate (R02269, EC 3.5.2.2). Catalysed by dihydropyrimidinase: hyuA (SCAT_4844).
- 3-Ureidopropionate => beta-Alanine. 3-Ureidopropionate + H2O <=> beta-Alanine + CO2 + Ammonia (R00905, EC 3.5.1.6). Catalysed by beta-ureidopropionase: CPA (SCAT_4842); beta-ureidopropionase / N-carbamoyl-L-amino-acid hydrolase: SCAT_2087.
- Pantetheine => Pantetheine 4'-phosphate. ATP + Pantetheine <=> ADP + Pantetheine 4'-phosphate (R02971, EC 2.7.1.33). Catalysed by type I pantothenate kinase: coaA; type III pantothenate kinase: coaX.
- N-((R)-Pantothenoyl)-L-cysteine => (R)-4'-Phosphopantothenoyl-L-cysteine. ATP + N-((R)-Pantothenoyl)-L-cysteine <=> ADP + (R)-4'-Phosphopantothenoyl-L-cysteine (R04391, EC 2.7.1.33). Catalysed by type I pantothenate kinase: coaA; type III pantothenate kinase: coaX.

Modules complete in this genome:
- Valine/isoleucine biosynthesis, pyruvate => valine / 2-oxobutanoate => isoleucine (M00019)
- Coenzyme A biosynthesis, pantothenate => CoA (M00120)
